Path2Models BMID000000141350: Geraniol degradation
Organism: Serratia sp. AS12
4 reactions and 6 genes.
The model assigns no subsystems; reactions are grouped by the KEGG pathway of their KEGG reaction, so a group may be only a fragment of its pathway. Arrows are two-way because the pipeline did not curate directions.

1. 3-methylcrotonyl-CoA:acetyl-CoA C-acyltransferase, EC 2.3.1.16
   CoA + 5-methyl-3-oxo-4-hexenoyl-CoA <=> acetyl-CoA(4-) + 3-methylbut-2-enoyl-CoA  (intracellular)
   Genes: SerAS12_0216 or SerAS12_3571

2. 7-methyl-3-oxo-6-octenoyl-CoA:acetyl-CoA C-acyltransferase, EC 2.3.1.-, 2.3.1.16
   CoA + 7-methyl-3-oxooct-6-enoyl-CoA OK <=> acetyl-CoA(4-) + 5-methylhex-4-enoyl-CoA  (intracellular)
   Genes: SerAS12_0216 or SerAS12_3571

3. 3-hydroxy-5-methylhex-4-enoyl-CoA:NAD+ oxidoreductase, EC 1.1.1.35
   H(+) + NADH(2-) + 5-methyl-3-oxo-4-hexenoyl-CoA <=> 3-hydroxy-5-methylhex-4-enoyl-CoA + NAD(+)  (intracellular)
   Genes: SerAS12_0217 or SerAS12_3570

4. 3-hydroxy-5-methylhex-4-enoyl-CoA hydro-lyase, EC 4.2.1.-, 4.2.1.17
   H2O + (2E)-5-methylhexa-2,4-dienoyl-CoA <=> 3-hydroxy-5-methylhex-4-enoyl-CoA  (intracellular)
   Genes: SerAS12_0217 or SerAS12_1775 or SerAS12_3149 or SerAS12_3570